Organism: Cellulomonas denverensis. Proteins placed by automatic annotation (unreviewed entries).

Sub-pathway: N(2)-acetyl-L-ornithine from L-glutamate
Step 1 of 4: amino-acid N-acetyltransferase (EC 2.3.1.1); glutamate N-acetyltransferase (EC 2.3.1.35). Genes: argJ (HGA03_14545, A0A7X6R075)
  L-glutamate + acetyl-CoA = N-acetyl-L-glutamate + CoA + H(+) [RHEA:24292]
  N(2)-acetyl-L-ornithine + L-glutamate = N-acetyl-L-glutamate + L-ornithine [RHEA:15349]
Step 2 of 4: acetylglutamate kinase (EC 2.7.2.8). Genes: argB (HGA03_14550, A0A7X6R058)
  N-acetyl-L-glutamate + ATP = N-acetyl-L-glutamyl 5-phosphate + ADP [RHEA:14629]
Step 3 of 4: N-acetyl-gamma-glutamyl-phosphate reductase (EC 1.2.1.38). Genes: argC (HGA03_14540, A0A7X6KX86)
  N-acetyl-L-glutamate 5-semialdehyde + phosphate + NADP(+) = N-acetyl-L-glutamyl 5-phosphate + NADPH + H(+) [RHEA:21588]

Sub-pathway: carbamoyl phosphate from bicarbonate
Step 1 of 1: carbamoyl-phosphate synthase (glutamine-hydrolyzing) (EC 6.3.5.5). Genes: carA (HGA03_04330, A0A7X6KT97)
  hydrogencarbonate + L-glutamine + 2 ATP + H2O = carbamoyl phosphate + L-glutamate + 2 ADP + phosphate + 2 H(+) [RHEA:18633]
  L-glutamine + H2O = L-glutamate + NH4(+) [RHEA:15889]
Step 1 of 1: carbamoyl-phosphate synthase (glutamine-hydrolyzing) (EC 6.3.5.5); carbamoyl-phosphate synthase (ammonia) (EC 6.3.4.16). Genes: carB (HGA03_04335, A0A7X6KTB6)
  hydrogencarbonate + L-glutamine + 2 ATP + H2O = carbamoyl phosphate + L-glutamate + 2 ADP + phosphate + 2 H(+) [RHEA:18633]
  hydrogencarbonate + NH4(+) + 2 ATP = carbamoyl phosphate + 2 ADP + phosphate + 2 H(+) [RHEA:18029]

Sub-pathway: L-arginine from L-ornithine and carbamoyl phosphate
Step 2 of 3: argininosuccinate synthase (EC 6.3.4.5). Genes: argG (HGA03_14570, A0A7X6KX95)
  L-citrulline + L-aspartate + ATP = 2-(N(omega)-L-arginino)succinate + AMP + diphosphate + H(+) [RHEA:10932]
Step 3 of 3: argininosuccinate lyase (EC 4.3.2.1). Genes: argH (HGA03_14575, A0A7X6KXG9)
  2-(N(omega)-L-arginino)succinate = fumarate + L-arginine [RHEA:24020]

Not placed at a step:
Other members. Genes: argR (HGA03_14565, A0A7X6R090)

Pathway: L-arginine biosynthesis (amino-acid biosynthesis) in Cellulomonas denverensis.
